# Protein homeostasis > ubiquitin-proteasome system > 26S proteasome > 20S core particle > beta-type components > component beta type-3

Organism: Spirodela polyrhiza
Source: MapMan bin assignment (PLAZA 5.0)

Genes assigned to this bin (1):
- Spipo12G0043700

Identifier: 19.2.5.1.2.3
Parent bin: Protein homeostasis > ubiquitin-proteasome system > 26S proteasome > 20S core particle > beta-type components
